Tetrahydrofolate biosynthesis in Bifidobacterium moukalabense DSM 27321

Class: Cofactor biosynthesis. Proteins placed by automatic annotation (unreviewed entries).

Sub-pathway: 2-amino-4-hydroxy-6-hydroxymethyl-7,8-dihydropteridine diphosphate from 7,8-dihydroneopterin triphosphate
Step 4 of 4: 2-amino-4-hydroxy-6-hydroxymethyldihydropteridine diphosphokinase (EC 2.7.6.3); dihydroneopterin aldolase (EC 4.1.2.25). Genes: BMOU_1822 (W4N7E7)
  6-hydroxymethyl-7,8-dihydropterin + ATP = (7,8-dihydropterin-6-yl)methyl diphosphate + AMP + H(+) [RHEA:11412]
  7,8-dihydroneopterin = 6-hydroxymethyl-7,8-dihydropterin + glycolaldehyde [RHEA:10540]

Sub-pathway: 7,8-dihydrofolate from 2-amino-4-hydroxy-6-hydroxymethyl-7,8-dihydropteridine diphosphate and 4-aminobenzoate
Step 1 of 2: dihydropteroate synthase (EC 2.5.1.15). Genes: BMOU_1821 (W4N794)
  (7,8-dihydropterin-6-yl)methyl diphosphate + 4-aminobenzoate = 7,8-dihydropteroate + diphosphate [RHEA:19949]

Not placed at a step:
Other members. Genes: BMOU_1805 (W4N7C4)
